Organism: Gallus gallus

Inferred computationally, by protein orthology, from the curated human pathway; names of forms and residue numbers follow that pathway's proteins.

Steps, following the curated links (steps without a link are placed after those that make their inputs):

(1) Phosphorylation of TEC kinases by p-SYK
Equation: ATP [cytosol] + p-5Y-LAT:p-SHC1:GRB2:SOS1:GADS:p-Y113,Y128,Y145-SLP-76:PLCG1:VAV:TEC kinases:PIP3 [plasma membrane] => ADP [cytosol] + p-5Y-LAT:p-SHC1:GRB2:SOS1:GADS:p-Y113,Y128,Y145-SLP-76:PLCG1:VAV:p-TEC kinases:PIP3 [plasma membrane]
Enzyme or catalyst: Clustered p:LYN:p-FCERI:IgE:allergen:p-6Y-SYK [plasma membrane], protein tyrosine kinase activity (active unit: p-6Y-SYK) (EC 2.7.10.2)
Where:
  p-5Y-LAT:p-SHC1:GRB2:SOS1:GADS:p-Y113,Y128,Y145-SLP-76:PLCG1:VAV:TEC kinases:PIP3 = complex of p-5Y-LAT:p-SHC1:GRB2:SOS1:GADS:p-Y113,Y128,Y145-SLP-76:PLCG, PIP3, VAV1,2,3, TEC,BTK,ITK,(TXK)
  p-5Y-LAT:p-SHC1:GRB2:SOS1:GADS:p-Y113,Y128,Y145-SLP-76:PLCG = complex of PLC gamma1,2, GADS:p-Y113,Y128,Y145-SLP-76, p-5Y-LAT:p-SHC1:GRB2:SOS1
  PLC gamma1,2 = any of PLCG1, PLCG2
  GADS:p-Y113,Y128,Y145-SLP-76 = complex of phospho-LCP2, GRAP2
  phospho-LCP2: with O4'-phospho-L-tyrosine at 113, O4'-phospho-L-tyrosine at 128, O4'-phospho-L-tyrosine at 145
  p-5Y-LAT:p-SHC1:GRB2:SOS1 = complex of p-SHC1:GRB2:SOS, Ghost homologue of p-5Y-LAT-2
  p-SHC1:GRB2:SOS = complex of phospho-SHC1(111-583) {O4'-phospho-L-tyrosine at 239, O4'-phospho-L-tyrosine at 240, O4'-phospho-L-tyrosine at 317}, GRB2-1:SOS1
  GRB2-1:SOS1 = complex of SOS1, GRB2-1
  PIP3 = 1-phosphatidyl-1D-myo-inositol 3,4,5-trisphosphate(7-)
  VAV1,2,3 = any of LOC107050724, VAV2, VAV3
  TEC,BTK,ITK,(TXK) = any of BTK(2-659), TEC, ITK, TXK
  p-5Y-LAT:p-SHC1:GRB2:SOS1:GADS:p-Y113,Y128,Y145-SLP-76:PLCG1:VAV:p-TEC kinases:PIP3 = complex of p-5Y-LAT:p-SHC1:GRB2:SOS1:GADS:p-Y113,Y128,Y145-SLP-76:PLCG, PIP3, VAV1,2,3, p-TEC kinases
  p-TEC kinases = any of p-Y551-BTK, p-Y512-ITK, phospho-TEC {O4'-phospho-L-tyrosine at 519}, p-Y420-TXK
  p-Y551-BTK: with O4'-phospho-L-tyrosine at 551
  p-Y512-ITK: with O4'-phospho-L-tyrosine at 512
  p-Y420-TXK: with O4'-phospho-L-tyrosine at 420
  Clustered p:LYN:p-FCERI:IgE:allergen:p-6Y-SYK = complex of Allergen:p-LYN:p-FCERI:IgE aggregate, p-6Y-SYK
  Allergen:p-LYN:p-FCERI:IgE aggregate = complex of Allergen, p-LYN:p-FCERI:IgE aggregate
  p-LYN:p-FCERI:IgE aggregate = complex of p-FCERI aggregate, p-Y397-LYN, IgE
  p-Y397-LYN: with O4'-phospho-L-tyrosine at 397
  IgE = complex of Ghost homologue of Ig Antibody Light Chain, IgE Heavy Chain
  IgE Heavy Chain = complex of Ig Heavy Chain V Region, A0A8V0XEJ5(1-546)
  Ig Heavy Chain V Region = any of Homologues of IgH heavy chain V-III region VH26 precursor, A0A1D5PIR0, Homologues of Ig heavy chain V-III region BRO, Ig heavy chain V-II region ARH-77 homologue A0A1D5PIR0
  Homologues of IgH heavy chain V-III region VH26 precursor = any of IgH  heavy chain V-III region VH26 precursor homologue A0A8V0XA34, IgH  heavy chain V-III region VH26 precursor homologue A0A8V0XA79, IgH  heavy chain V-III region VH26 precursor homologue A0A8V0XA97, IgH  heavy chain V-III region VH26 precursor homologue A0A8V0XAD3, IgH  heavy chain V-III region VH26 precursor homologue A0A8V0XDT2, IgH  heavy chain V-III region VH26 precursor homologue A0A8V0XE11, IgH  heavy chain V-III region VH26 precursor homologue A0A8V0XE86, IgH  heavy chain V-III region VH26 precursor homologue A0A8V0XE96, IgH  heavy chain V-III region VH26 precursor homologue A0A8V0XGU7, IgH  heavy chain V-III region VH26 precursor homologue A0A8V0XH58, IgH  heavy chain V-III region VH26 precursor homologue A0A8V0XJY0, IgH  heavy chain V-III region VH26 precursor homologue A0A8V0XKS3, IgH  heavy chain V-III region VH26 precursor homologue A0A8V0XKX6, IgH  heavy chain V-III region VH26 precursor homologue A0A8V0XKY1, IgH  heavy chain V-III region VH26 precursor homologue A0A8V0XL67, IgH  heavy chain V-III region VH26 precursor homologue A0A8V0XL71, IgH  heavy chain V-III region VH26 precursor homologue A0A8V0XL81, IgH  heavy chain V-III region VH26 precursor homologue A0A8V0ZXR0, IgH  heavy chain V-III region VH26 precursor homologue A0A8V0ZXT0, IgH  heavy chain V-III region VH26 precursor homologue A0A8V0ZYR1, IgH  heavy chain V-III region VH26 precursor homologue A0A8V1A2X7, IgH  heavy chain V-III region VH26 precursor homologue A0A8V1A2Y7, IgH  heavy chain V-III region VH26 precursor homologue A0A8V1A3P2, IgH  heavy chain V-III region VH26 precursor homologue A0A8V1A3W0, IgH  heavy chain V-III region VH26 precursor homologue A0A8V1A609, IgH  heavy chain V-III region VH26 precursor homologue A0A8V1A7S7, IgH  heavy chain V-III region VH26 precursor (LOC101747602)
  Homologues of Ig heavy chain V-III region BRO = any of A0A8V0XA34, A0A8V0XA79, A0A8V0XA97, A0A8V0XAD3, A0A8V0XDT2, A0A8V0XE11, A0A8V0XE86, A0A8V0XE96, A0A8V0XGU7, A0A8V0XH58, A0A8V0XJY0, A0A8V0XKS3, A0A8V0XKX6, A0A8V0XKY1, A0A8V0XL67, A0A8V0XL71, A0A8V0XL81, A0A8V0ZXR0, A0A8V0ZXT0, A0A8V0ZYR1, A0A8V1A2X7, A0A8V1A2Y7, A0A8V1A3P2, A0A8V1A3W0, A0A8V1A609, A0A8V1A7S7, LOC101747602
  p-6Y-SYK: with O4'-phospho-L-tyrosine at 348, O4'-phospho-L-tyrosine at 352, O4'-phospho-L-tyrosine at 525, O4'-phospho-L-tyrosine at 526, O4'-phospho-L-tyrosine at 131, O4'-phospho-L-tyrosine at 323
PMID: 8629002, 12573241, 7518558, 8630736
Followed by: step 2

(2) Autophosphorylation of BTK/ITK
Equation: ATP [cytosol] + p-5Y-LAT:p-SHC1:GRB2:SOS1:GADS:p-Y113,Y128,Y145-SLP-76:PLCG1:VAV:p-TEC kinases:PIP3 [plasma membrane] => ADP [cytosol] + p-5Y-LAT:p-SHC1:GRB2:SOS1:GADS:p-Y113,Y128,Y145-SLP-76:PLCG1:VAV:p-2Y-TEC kinases [plasma membrane]
Enzyme or catalyst: p-5Y-LAT:p-SHC1:GRB2:SOS1:GADS:p-Y113,Y128,Y145-SLP-76:PLCG1:VAV:p-TEC kinases:PIP3 [plasma membrane], protein tyrosine kinase activity (active unit: p-Y551-BTK) (EC 2.7.10.2)
Where:
  p-5Y-LAT:p-SHC1:GRB2:SOS1:GADS:p-Y113,Y128,Y145-SLP-76:PLCG1:VAV:p-2Y-TEC kinases = complex of p-5Y-LAT:p-SHC1:GRB2:SOS1:GADS:p-Y113,Y128,Y145-SLP-76:PLCG, PIP3, VAV1,2,3, p-2Y-TEC kinases
  p-2Y-TEC kinases = any of p-Y223,Y551-BTK, phospho-TEC {O4'-phospho-L-tyrosine at 519, O4'-phospho-L-tyrosine at 206}, p-Y180,Y512-ITK, p-Y91,Y420-TXK
  p-Y223,Y551-BTK: with O4'-phospho-L-tyrosine at 223, O4'-phospho-L-tyrosine at 551
  p-Y180,Y512-ITK: with O4'-phospho-L-tyrosine at 512, O4'-phospho-L-tyrosine at 180
  p-Y91,Y420-TXK: with O4'-phospho-L-tyrosine at 420, O4'-phospho-L-tyrosine at 91
PMID: 8629002, 12573241, 17897671, 7518558, 8630736

(3) Hydrolysis of PIP2 by PLCG
Equation: PIP2 [plasma membrane] + H2O [cytosol] => DAGs [plasma membrane] + IP3 [cytosol]
Enzyme or catalyst: p-5Y-LAT:p-SHC1:GRB2:SOS1:GADS:p-Y113,Y128,Y145-SLP-76:PLCG1:VAV:p-2Y-BTK/p-2Y-ITK:PIP3 [plasma membrane], phosphatidylinositol-4,5-bisphosphate phospholipase C activity (active unit: p-4Y-PLCG) (EC 3.1.4.11)
Where:
  PIP2 = 1-phosphatidyl-1D-myo-inositol 4,5-bisphosphate(5-)
  DAGs = diglyceride
  IP3 = 1D-myo-inositol 1,4,5-trisphosphate(6-)
  p-5Y-LAT:p-SHC1:GRB2:SOS1:GADS:p-Y113,Y128,Y145-SLP-76:PLCG1:VAV:p-2Y-BTK/p-2Y-ITK:PIP3 = complex of PIP3, VAV1,2,3, p-5Y-LAT:p-SHC1:GRB2:SOS1:GADS:p-Y113,Y128,Y145-SLP-76:p-PLCG, p-TEC kinases
  p-5Y-LAT:p-SHC1:GRB2:SOS1:GADS:p-Y113,Y128,Y145-SLP-76:p-PLCG = complex of GADS:p-Y113,Y128,Y145-SLP-76, p-4Y-PLCG, p-5Y-LAT:p-SHC1:GRB2:SOS1
  p-4Y-PLCG = any of p-4Y-PLCG2, p-4Y-PLCG1
  p-4Y-PLCG2: with O4'-phospho-L-tyrosine at 753, O4'-phospho-L-tyrosine at 759, O4'-phospho-L-tyrosine at 1217, O4'-phospho-L-tyrosine at 1197
  p-4Y-PLCG1: with O4'-phospho-L-tyrosine at 472, O4'-phospho-L-tyrosine at 771, O4'-phospho-L-tyrosine at 783, O4'-phospho-L-tyrosine at 1253
PMID: 11395409
Leads on, in another pathway, to: Translocation of PKC theta to plasma membrane

(4) Translocation of CaN:CaM:NFAT to nucleus
Equation: NFAT:CaN:CaM [cytosol] => NFAT:CaN:CaM [nucleoplasm]
Where:
  NFAT:CaN:CaM = complex of Dephosphorylated NFAT, Calcineurin:Calmodulin (CaN:CaM)
  Dephosphorylated NFAT = any of phospho-NFATC2, phospho-NFATC1, phospho-NFATC3
  phospho-NFATC2: with O-phospho-L-serine at 243
  phospho-NFATC1: with O-phospho-L-serine at 257
  phospho-NFATC3: with O-phospho-L-serine at 265
  Calcineurin:Calmodulin (CaN:CaM) = complex of PPP3CA,B:Calmodulin, Calcineurin alpha regulatory subunit:Calcium
  PPP3CA,B:Calmodulin = complex of CALM1:4xCa2+, PPP3CA,B:Fe3+:Zn2+
  CALM1:4xCa2+ = complex of Ghost homologue of CALM1, 4 Ca2+
  PPP3CA,B:Fe3+:Zn2+ = complex of Fe3+, Zn2+, PPP3CA,B
  PPP3CA,B = any of PPP3CB (RCJMB04_24n15), PPP3CA
  Calcineurin alpha regulatory subunit:Calcium = complex of PPP3R1, 4 Ca2+
PMID: 11030334

Members (51): A0A1D5PIR0, A0A8V0XA34, A0A8V0XA79, A0A8V0XA97, A0A8V0XAD3, A0A8V0XDT2, A0A8V0XE11, A0A8V0XE86, A0A8V0XE96, A0A8V0XEJ5, A0A8V0XGU7, A0A8V0XH58, A0A8V0XJY0, A0A8V0XKS3, A0A8V0XKX6, A0A8V0XKY1, A0A8V0XL67, A0A8V0XL71, A0A8V0XL81, A0A8V0ZXR0, A0A8V0ZXT0, A0A8V0ZYR1, A0A8V1A2X7, A0A8V1A2Y7, A0A8V1A3P2, A0A8V1A3W0, A0A8V1A609, A0A8V1A7S7, BTK, GRAP2, GRB2, ITK, LCP2, LOC101747602, LOC107050724, LYN, NFATC1, NFATC2, NFATC3, PLCG1, PLCG2, PPP3CA, PPP3R1, RCJMB04_24n15, SHC1, SOS1, SYK, TEC, TXK, VAV2, VAV3

Pathway: FCERI mediated Ca+2 mobilization
Reactome R-GGA-2871809

Parent pathway: Fc epsilon receptor (FCERI) signaling

PMID: 17336609, 1309940, 20696166, 10807788